(S)-3-hydroxy-3-methylglutaryl-CoA degradation in Colletotrichum salicis

Class: Metabolic intermediate metabolism. Proteins placed by automatic annotation (unreviewed entries).

Sub-pathway: acetoacetate from (S)-3-hydroxy-3-methylglutaryl-CoA
Step 1 of 1: hydroxymethylglutaryl-CoA lyase (EC 4.1.3.4). Genes: CSAL01_01579 (A0A135SHW2), CSAL01_09315 (A0A135U2V3)
  (3S)-3-hydroxy-3-methylglutaryl-CoA = acetoacetate + acetyl-CoA [RHEA:24404]
